# Sp_030320_sppf targets

Organism: Spinacia oleracea
Source: PlantRegMap
Method: promoter scan with the factor's binding motif, no further support

Genes with the motif in their promoter (428):
Sp_183470_ejrq, Sp_200470_grdy, Sp_055141z1996, Sp_002881z94, Sp_122990_eues, Sp_164991z7143, Sp_190351z9607, Sp_174830_eocm, Sp_052010_xfcd, Sp_058310_drrk, Sp_153800_moaq, Sp_216700_ddxk, Sp_031390_tzxm, Sp_092750_jhtq, Sp_142941z5506, Sp_208351z13732, Sp_211331z17456, Sp_164801z7069, Sp_130010_hgyk, Sp_208270_kiyp, Sp_109640_surt, Sp_001491z51, Sp_124470_tihn, Sp_199581z10860, Sp_083270_dexe,
Sp_062990_kkia, Sp_004001z122, Sp_208541z14240, Sp_004780_rhsg, Sp_120180_kwfx, Sp_020881z852, Sp_076100_chnz, Sp_144501z5589, Sp_086551z3070, Sp_010940_cwjz, Sp_140600_eqih, Sp_208951z15435, Sp_037180_rmdo, Sp_070551z2454, Sp_056500_amqm, Sp_053460_hkjh, Sp_102730_uexw, Sp_090620_azck, Sp_205840_sysy, Sp_054081z1960, Sp_202450_gtkk, Sp_129020_adxf, Sp_145950_zqhm, Sp_164601z6988, Sp_013421z662,
Sp_151701z5970, Sp_207481z12176, Sp_000650_mghs, Sp_141970_wmro, Sp_079700_rigm, Sp_170340_zzrd, Sp_113700_suxh, Sp_125571z4753, Sp_098620_uwzj, Sp_111421z4198, Sp_200410_jjqx, Sp_059960_wucs, Sp_209211z15863, Sp_005351z357, Sp_207821z12330, Sp_157541z6395, Sp_087010_wpcf, Sp_027230_xpxw, Sp_202921z11398, Sp_115970_uars, Sp_113211z4298, Sp_112270_ntpo, Sp_164801z7088, Sp_200220_facd, Sp_171291z7530,
Sp_024091z948, Sp_195260_hefh, Sp_121750_satz, Sp_129270_mtax, Sp_145120_mqrt, Sp_207341z12152, Sp_208981z15545, Sp_110591z4122, Sp_206711z12083, Sp_208211z13280, Sp_203511z11594, Sp_085331z3018, Sp_034161z1290, Sp_208591z14572, Sp_143130_fnmq, Sp_061871z2207, Sp_117720_jrft, Sp_053571z1947, Sp_024950_ekfk, Sp_207730_ewyk, Sp_210560_xodr, Sp_122251z4637, Sp_204330_xacx, Sp_214920_sxec, Sp_150820_gjtj,
Sp_072871z2552, Sp_209921z16693, Sp_196810_hqrx, Sp_212850_ixed, Sp_171651z7620, Sp_184740_ksfi, Sp_100940_dooj, Sp_208781z14967, Sp_021491z879, Sp_208181z13032, Sp_006820_cemk, Sp_172251z7702, Sp_161460_yazc, Sp_036060_eiak, Sp_160221z6588, Sp_206330_smde, Sp_043980_wcsz, Sp_208271z13643, Sp_118951z4519, Sp_140360_siqu, Sp_040350_wdny, Sp_132920_xgfu, Sp_056160_fjzn, Sp_038121z1450, Sp_179560_rias,
Sp_176231z8023, Sp_192720_qtfp, Sp_170761z7496, Sp_032260_upcc, Sp_104120_otma, Sp_128680_nsri, Sp_174021z7848, Sp_103380_mzes, Sp_208031z12577, Sp_143530_sxae, Sp_045910_xhpa, Sp_186141z9019, Sp_195631z10227, Sp_001420_ycmt, Sp_009090_odrc, Sp_158140_zshu, Sp_130320_qsxy, Sp_075810_zwaf, Sp_187171z9138, Sp_139910_phrk, Sp_145251z5631, Sp_170370_jcct, Sp_081601z2875, Sp_209950_djij, Sp_012040_smmy,
Sp_056410_cffr, Sp_086040_hnzx, Sp_197351z10455, Sp_130081z4949, Sp_208801z15137, Sp_039211z1483, Sp_039350_uchh, Sp_008341z473, Sp_034520_zssd, Sp_208710_icdi, Sp_105250_jham, Sp_015270_ingn, Sp_175750_esyu, Sp_210001z16745, Sp_051110_ntqu, Sp_133700_wkun, Sp_162750_qchk, Sp_195571z10216, Sp_208781z15048, Sp_208081z12885, Sp_080341z2792, Sp_187941z9186, Sp_207821z12329, Sp_177071z8072, Sp_053061z1923,
Sp_190361z9621, Sp_208571z14419, Sp_053451z1939, Sp_086260_dsgf, Sp_193230_ggui, Sp_116030_jspg, Sp_124570_mcro, Sp_013301z648, Sp_035660_tjqo, Sp_204541z11799, Sp_194490_sodf, Sp_117631z4475, Sp_075110_fjfd, Sp_165851z7196, Sp_007940_xamz, Sp_087330_itzy, Sp_088410_tuyt, Sp_005351z285, Sp_204201z11707, Sp_044891z1685, Sp_035671z1376, Sp_208801z15144, Sp_134050_cxax, Sp_167130_aikk, Sp_116450_raxz,
Sp_001250_wynz, Sp_097720_eozk, Sp_168350_ewuf, Sp_153790_djas, Sp_027911z1052, Sp_013171z646, Sp_042520_xnnt, Sp_024630_wrwo, Sp_072800_idme, Sp_208251z13609, Sp_174021z7847, Sp_071911z2511, Sp_100901z3654, Sp_022340_uwrj, Sp_202921z11311, Sp_174110_ahnz, Sp_176041z8004, Sp_164740_shaj, Sp_195690_zwxx, Sp_051740_mpqu, Sp_174960_qoze, Sp_174400_uesu, Sp_208591z14479, Sp_106580_dzhx, Sp_014850_kuwq,
Sp_007880_ipex, Sp_146260_uxnz, Sp_151741z5980, Sp_183190_zrrx, Sp_109320_qydu, Sp_164801z7087, Sp_202870_yocq, Sp_013190_amcq, Sp_189721z9470, Sp_124461z4713, Sp_005341z239, Sp_139650_ipis, Sp_165280_fcfw, Sp_073730_xcoe, Sp_207821z12385, Sp_088631z3131, Sp_208351z13778, Sp_047360_tkhp, Sp_130640_raaw, Sp_021760_hkng, Sp_118210_htgx, Sp_073790_oxms, Sp_187941z9188, Sp_118780_oaqp, Sp_176211z8019,
Sp_094240_ohfe, Sp_082030_kwei, Sp_216551z18609, Sp_094020_ntig, Sp_185431z8982, Sp_063110_xnqj, Sp_149501z5875, Sp_099880_gegk, Sp_163091z6738, Sp_133420_pzmy, Sp_211011z17359, Sp_200400_yjea, Sp_183121z8574, Sp_174820_kxmh, Sp_208951z15436, Sp_168360_adzm, Sp_179170_qqop, Sp_025250_sirj, Sp_051420_tmik, Sp_118161z4503, Sp_100751z3640, Sp_207340_yhrz, Sp_168751z7407, Sp_155640_mdro, Sp_188380_osmf,
Sp_008970_jxqt, Sp_068190_aoiq, Sp_013401z656, Sp_008840_kejm, Sp_205670_jqwa, Sp_199031z10719, Sp_065940_wrmd, Sp_159940_dntd, Sp_172921z7746, Sp_116791z4449, Sp_179681z8234, Sp_087520_kric, Sp_130880_gkqj, Sp_144830_fcji, Sp_203531z11595, Sp_181220_pyxx, Sp_169010_uppi, Sp_096911z3470, Sp_165340_rkso, Sp_012810_shnr, Sp_099450_wrnx, Sp_115680_xyjw, Sp_071540_oidj, Sp_083730_xeck, Sp_102710_wpki,
Sp_058200_egwi, Sp_019900_odkk, Sp_128320_zwgd, Sp_037820_qoqj, Sp_189050_fzxi, Sp_211751z17682, Sp_113990_pmda, Sp_063520_oicx, Sp_025801z995, Sp_156101z6234, Sp_182890_sfmw, Sp_071910_mymn, Sp_206711z12082, Sp_093860_smfz, Sp_106621z3856, Sp_135780_pojr, Sp_005340_nkex, Sp_006450_sahh, Sp_192911z9945, Sp_209941z16701, Sp_069421z2422, Sp_208781z15070, Sp_107261z3940, Sp_173790_szay, Sp_074960_auii,
Sp_209271z16095, Sp_097650_cyaa, Sp_195591z10217, Sp_150490_ikti, Sp_030870_hojp, Sp_189650_zyop, Sp_073430_uuws, Sp_090280_dwsi, Sp_140271z5390, Sp_076180_euck, Sp_136170_sfye, Sp_204001z11677, Sp_008430_echm, Sp_014160_pyrf, Sp_002890_hkyj, Sp_135890_jdtt, Sp_062680_nugw, Sp_130760_cnar, Sp_197411z10496, Sp_164291z6906, Sp_208840_zane, Sp_164600_ryjc, Sp_164781z7017, Sp_167530_sumx, Sp_075831z2666,
Sp_067750_fypg, Sp_206771z12112, Sp_187241z9146, Sp_204320_zfid, Sp_075591z2661, Sp_131420_idjp, Sp_164801z7056, Sp_171301z7556, Sp_116410_qfyx, Sp_049190_pcya, Sp_183090_gfmu, Sp_208821z15166, Sp_056630_gguz, Sp_031120_wfop, Sp_179150_azit, Sp_063611z2248, Sp_106991z3873, Sp_097280_sxre, Sp_133180_ccky, Sp_029070_yqfg, Sp_121510_wtea, Sp_208031z12562, Sp_130270_dmqq, Sp_094740_ufpn, Sp_122770_mfco,
Sp_150400_daok, Sp_186620_zzfx, Sp_200770_johs, Sp_007351z442, Sp_144700_mjsr, Sp_015840_mdpq, Sp_154960_aicq, Sp_184390_aiqu, Sp_160750_fimt, Sp_033650_qdon, Sp_048760_gwuq, Sp_136310_kxkq, Sp_082940_jpko, Sp_187420_gdhm, Sp_023100_dxyr, Sp_046740_fsze, Sp_158540_isam, Sp_165160_xjwe, Sp_027730_rnzu, Sp_209101z15782, Sp_173500_mwjo, Sp_054410_gtfu, Sp_070000_tqta, Sp_208851z15252, Sp_179190_wtra,
Sp_023910_rtzd, Sp_147960_icpx, Sp_153490_czwr, Sp_207481z12175, Sp_031460_zgry, Sp_191350_hiuz, Sp_176241z8025, Sp_013791z671, Sp_192500_nzmu, Sp_203230_owse, Sp_013000_rhjc, Sp_036630_asdp, Sp_050160_kjst, Sp_097050_rxdn, Sp_042880_ghyg, Sp_094680_xgto, Sp_095821z3427, Sp_128810_xxhp, Sp_165640_huhp, Sp_015050_jkar, Sp_014661z701, Sp_141711z5457, Sp_183960_dpau, Sp_141490_fukt, Sp_140420_ohiu,
Sp_049561z1810, Sp_116531z4429, Sp_209391z16219
